Vesicle trafficking > post-Golgi trafficking > clathrin coated vesicle (CCV) machinery > AP-2 cargo adaptor complex > large subunit alpha (AP2A)
Oryza sativa ssp. japonica, MapMan bin assignment (PLAZA 5.0)

Identifier: 22.3.1.3.1
Parent bin: Vesicle trafficking > post-Golgi trafficking > clathrin coated vesicle (CCV) machinery > AP-2 cargo adaptor complex

Genes assigned to this bin (1):
- LOC4331370 (AP-2 complex subunit alpha-2)
